L-lysine degradation via saccharopine pathway in Serratia odorifera DSM 4582

Class: Amino-acid degradation. Proteins placed by automatic annotation (unreviewed entries).

Sub-pathway: glutaryl-CoA from L-lysine
Step 6 of 6: dihydrolipoyllysine-residue succinyltransferase (EC 2.3.1.61). Genes: sucB (HMPREF0758_4842, D4E9J2)
  N(6)-[(R)-dihydrolipoyl]-L-lysyl-[protein] + succinyl-CoA = N(6)-[(R)-S(8)-succinyldihydrolipoyl]-L-lysyl-[protein] + CoA [RHEA:15213]
